Glycerolipid metabolism - Maribacter cobaltidurans
KEGG pathway marb00561
Organism: Maribacter cobaltidurans (Prokaryotes > Bacteria > Bacteroidota > Maribacter)
Projected from a reference pathway through KEGG orthologs, so not all of it need apply to this organism.
Class: Metabolism > Lipid metabolism

[Reactions]
- 1-Acyl-sn-glycerol 3-phosphate => Phosphatidate. Phosphatidate + CoA <=> 1-Acyl-sn-glycerol 3-phosphate + Acyl-CoA (R02241, EC 2.3.1.51). Catalysed by 1-acyl-sn-glycerol-3-phosphate acyltransferase: CJ263_07830, CJ263_07260, CJ263_02155.
- Glycerol => sn-Glycerol 3-phosphate. ATP + Glycerol <=> ADP + sn-Glycerol 3-phosphate (R00847, EC 2.7.1.30). Catalysed by glycerol kinase: glpK (CJ263_09185).
- 1,2-Diacyl-sn-glycerol => Phosphatidate. ATP + 1,2-Diacyl-sn-glycerol <=> ADP + Phosphatidate (R02240, EC 2.7.1.107). Catalysed by diacylglycerol kinase (ATP): CJ263_11335, CJ263_02625.
- Digalactosyl-diacylglycerol => 1,2-Diacyl-3-beta-D-galactosyl-sn-glycerol. Digalactosyl-diacylglycerol + H2O <=> 1,2-Diacyl-3-beta-D-galactosyl-sn-glycerol + D-Galactose (R04470, EC 3.2.1.22). Catalysed by alpha-galactosidase: CJ263_02515.
- D-Glycerate => 2-Phospho-D-glycerate. D-Glycerate + ATP <=> 2-Phospho-D-glycerate + ADP (R08572, EC 2.7.1.165). Catalysed by glycerate 2-kinase: CJ263_10005; glycerate 2-kinase: CJ263_12930.
